S-adenosyl-L-methionine biosynthesis in Pseudocohnilembus persalinus

Class: Amino-acid biosynthesis. Proteins placed by automatic annotation (unreviewed entries).

Sub-pathway: S-adenosyl-L-methionine from L-methionine
Step 1 of 1: methionine adenosyltransferase (EC 2.5.1.6). Genes: PPERSA_11385 (A0A0V0QQM6)
  L-methionine + ATP + H2O = S-adenosyl-L-methionine + phosphate + diphosphate [RHEA:21080]
